Pathway: Polyketide sugar unit biosynthesis - Sulfitobacter dubius
KEGG pathway sdub00523
Organism: Sulfitobacter dubius (Prokaryotes > Bacteria > Alphaproteobacteria > Sulfitobacter)
Genes are placed on KEGG's reference pathway by orthology. The organism may not use every step.
Only part of this genome's gene assignments is listed here.
Class: Metabolism > Metabolism of terpenoids and polyketides

## dTDP-L-Rha biosynthesis, Glc-1P => dTDP-L-Rha (module M00793, complete in this genome)
Step 1: D-Glucose 1-phosphate => dTDP-glucose. dTTP + D-Glucose 1-phosphate <=> Diphosphate + dTDP-glucose (R02328, EC 2.7.7.24). Catalysed by glucose-1-phosphate thymidylyltransferase: rfbA (R1T39_18850).
Step 2: dTDP-glucose => dTDP-4-oxo-6-deoxy-D-glucose. dTDP-glucose <=> dTDP-4-oxo-6-deoxy-D-glucose + H2O (R06513, EC 4.2.1.46). Catalysed by dTDP-glucose 4,6-dehydratase: rfbB (R1T39_18860).
Step 3: dTDP-4-oxo-6-deoxy-D-glucose <=> dTDP-4-dehydro-beta-L-rhamnose (R06514, EC 5.1.3.13). Catalysed by dTDP-4-dehydrorhamnose 3,5-epimerase: rfbC (R1T39_18865).
Step 4: dTDP-4-dehydro-beta-L-rhamnose => dTDP-L-rhamnose. dTDP-L-rhamnose + NADP+ <=> dTDP-4-dehydro-beta-L-rhamnose + NADPH + H+ (R02777, EC 1.1.1.133). Catalysed by dTDP-4-dehydrorhamnose reductase: rfbD (R1T39_18855).

## Modules complete in this genome
dTDP-L-Rha biosynthesis, Glc-1P => dTDP-L-Rha (M00793)
